# alpha-Linolenic acid metabolism - Psychrobacillus sp. AK 1817
KEGG pathway psyh00592
Organism: Psychrobacillus sp. AK 1817 (Prokaryotes > Bacteria > Bacilli > Psychrobacillus)
Genes are placed on KEGG's reference pathway by orthology. The organism may not use every step.
Class: Metabolism > Lipid metabolism

Reactions:
* 3-Oxo-OPC8-CoA => OPC6-CoA. OPC6-CoA + Acetyl-CoA <=> CoA + 3-Oxo-OPC8-CoA (R07891, EC 2.3.1.16). Catalysed by acetyl-CoA acyltransferase: D0S48_18620.
* 3-Oxo-OPC6-CoA => OPC4-CoA. OPC4-CoA + Acetyl-CoA <=> CoA + 3-Oxo-OPC6-CoA (R07895, EC 2.3.1.16). Catalysed by acetyl-CoA acyltransferase: D0S48_18620.
* 3-Oxo-OPC4-CoA => (+)-7-Isojasmonic acid CoA. (+)-7-Isojasmonic acid CoA + Acetyl-CoA <=> CoA + 3-Oxo-OPC4-CoA (R07899, EC 2.3.1.16). Catalysed by acetyl-CoA acyltransferase: D0S48_18620.
